One subsystem of Aeromonas_bestiarum_S14_bc14_testmultiplegenomes (TheMEMOLab/SalmonMicrobialGenomeAtlas_SMGA), a genome-scale metabolic model of Aeromonas bestiarum: 12 reactions and 20 genes.

1. Alanine dehydrogenase (EC 1.4.1.1)
   L-alanine + H2O + NAD+ <-> H+ + NADH + Ammonium + Pyruvate  (cytosol)
   Genes: Aeromonas_bestiarum_S14_bc14__testmultiplegenomes.RAST.CDS.3167 or Aeromonas_bestiarum_S14_bc14__testmultiplegenomes.RAST.CDS.740

2. ala-L[c]:3-oxopropanoate aminotransferase
   2-methyl-3-oxopropanoate + L-alanine <-> (S)-3-aminoisobutyric acid + Pyruvate  (cytosol)
   Genes: Aeromonas_bestiarum_S14_bc14__testmultiplegenomes.RAST.CDS.393 or Aeromonas_bestiarum_S14_bc14__testmultiplegenomes.RAST.CDS.737

3. Alanine Racemase, EC 5.1.1.1
   L-alanine <-> D-alanine  (cytosol)
   Genes: (Aeromonas_bestiarum_S14_bc14__testmultiplegenomes.RAST.CDS.2513 or Aeromonas_bestiarum_S14_bc14__testmultiplegenomes.RAST.CDS.1554) or Aeromonas_bestiarum_S14_bc14__testmultiplegenomes.RAST.CDS.4343

4. D-alanine--D-alanine ligase (EC 6.3.2.4)
   2 D-alanine + ATP -> ADP + D-Alanyl-D-alanine + H+ + phosphate  (cytosol)
   Genes: Aeromonas_bestiarum_S14_bc14__testmultiplegenomes.RAST.CDS.2989

5. aspartase racemase, EC 5.1.1.13
   D-aspartate <-> L-aspartate  (cytosol)
   Genes: Aeromonas_bestiarum_S14_bc14__testmultiplegenomes.RAST.CDS.4343

6. Argininosuccinate Synthase, EC 6.3.4.5
   L-aspartate + ATP + L-citrulline -> AMP + N(omega)-(L-Arginino)succinate + H+ + Diphosphate  (cytosol)
   Genes: Aeromonas_bestiarum_S14_bc14__testmultiplegenomes.RAST.CDS.1119

7. Argininosuccinate Lyase, EC 4.3.2.1
   N(omega)-(L-Arginino)succinate <-> L-arginine + Fumarate  (cytosol)
   Genes: Aeromonas_bestiarum_S14_bc14__testmultiplegenomes.RAST.CDS.1120

8. Asparagine Synthase (Glutamine-Hydrolysing), EC 6.3.5.4
   L-aspartate + ATP + L-glutamine + H2O -> AMP + L-asparagine + L-glutamate + H+ + Diphosphate  (cytosol)
   Genes: Aeromonas_bestiarum_S14_bc14__testmultiplegenomes.RAST.CDS.3316

9. L-Asparagine Amidohydrolase / Cyanoamino Acid Metabolism / Nitrogen Metabolism Ec:3.5.1.1 Ec:3.5.1.38
   L-asparagine + H2O -> L-aspartate + Ammonium  (cytosol)
   Genes: Aeromonas_bestiarum_S14_bc14__testmultiplegenomes.RAST.CDS.4091 or Aeromonas_bestiarum_S14_bc14__testmultiplegenomes.RAST.CDS.4565

10. asparagine synthetase, EC 6.3.1.1, 6.3.5.4
   L-aspartate + ATP + Ammonium -> AMP + L-asparagine + H+ + Diphosphate  (cytosol)
   Genes: Aeromonas_bestiarum_S14_bc14__testmultiplegenomes.RAST.CDS.316

11. L-aspartase, EC 4.3.1.1
   L-aspartate -> Fumarate + Ammonium  (cytosol)
   Genes: Aeromonas_bestiarum_S14_bc14__testmultiplegenomes.RAST.CDS.1394

12. Aspartate Transaminase, EC 2.6.1.1
   2-Oxoglutarate + L-aspartate <-> L-glutamate + Oxaloacetate  (cytosol)
   Genes: Aeromonas_bestiarum_S14_bc14__testmultiplegenomes.RAST.CDS.4200 or Aeromonas_bestiarum_S14_bc14__testmultiplegenomes.RAST.CDS.1149 or (Aeromonas_bestiarum_S14_bc14__testmultiplegenomes.RAST.CDS.3506 or Aeromonas_bestiarum_S14_bc14__testmultiplegenomes.RAST.CDS.4347 or Aeromonas_bestiarum_S14_bc14__testmultiplegenomes.RAST.CDS.1108)

Genes: Aeromonas_bestiarum_S14_bc14__testmultiplegenomes.RAST.CDS.2989, Aeromonas_bestiarum_S14_bc14__testmultiplegenomes.RAST.CDS.3167, Aeromonas_bestiarum_S14_bc14__testmultiplegenomes.RAST.CDS.740, Aeromonas_bestiarum_S14_bc14__testmultiplegenomes.RAST.CDS.2513, Aeromonas_bestiarum_S14_bc14__testmultiplegenomes.RAST.CDS.1554, Aeromonas_bestiarum_S14_bc14__testmultiplegenomes.RAST.CDS.4343, Aeromonas_bestiarum_S14_bc14__testmultiplegenomes.RAST.CDS.1120, Aeromonas_bestiarum_S14_bc14__testmultiplegenomes.RAST.CDS.1119, Aeromonas_bestiarum_S14_bc14__testmultiplegenomes.RAST.CDS.3316, Aeromonas_bestiarum_S14_bc14__testmultiplegenomes.RAST.CDS.316, Aeromonas_bestiarum_S14_bc14__testmultiplegenomes.RAST.CDS.1394, Aeromonas_bestiarum_S14_bc14__testmultiplegenomes.RAST.CDS.4200, Aeromonas_bestiarum_S14_bc14__testmultiplegenomes.RAST.CDS.1149, Aeromonas_bestiarum_S14_bc14__testmultiplegenomes.RAST.CDS.3506, Aeromonas_bestiarum_S14_bc14__testmultiplegenomes.RAST.CDS.4347, Aeromonas_bestiarum_S14_bc14__testmultiplegenomes.RAST.CDS.1108, Aeromonas_bestiarum_S14_bc14__testmultiplegenomes.RAST.CDS.393, Aeromonas_bestiarum_S14_bc14__testmultiplegenomes.RAST.CDS.737, Aeromonas_bestiarum_S14_bc14__testmultiplegenomes.RAST.CDS.4091, Aeromonas_bestiarum_S14_bc14__testmultiplegenomes.RAST.CDS.4565

Subsystem: Alanine and aspartate metabolism